# Coenzyme metabolism > chlorophyll metabolism > chlorophyll biosynthesis > Mg-protoporphyrin IX O-methyltransferase (CHLM)

Organism: Marchantia polymorpha
Source: MapMan bin assignment (PLAZA 5.0)

Genes assigned to this bin (1):
- Mapoly0112s0034

Identifier: 7.13.1.2
Parent bin: Coenzyme metabolism > chlorophyll metabolism > chlorophyll biosynthesis
